MapMan bin: RNA processing > messenger ribonucleoparticle (mRNP) export > TREX/THO mRNP trafficking complex > THO subcomplex
Species: Chlamydomonas reinhardtii
Database: MapMan bin assignment (PLAZA 5.0)
Identifier: 16.10.1.1
Parent bin: RNA processing > messenger ribonucleoparticle (mRNP) export > TREX/THO mRNP trafficking complex
Child terms with annotated genes: RNA processing > messenger ribonucleoparticle (mRNP) export > TREX/THO mRNP trafficking complex > THO subcomplex > component THOC1/HPR1 (1); RNA processing > messenger ribonucleoparticle (mRNP) export > TREX/THO mRNP trafficking complex > THO subcomplex > component THOC2/Tho2 (1); RNA processing > messenger ribonucleoparticle (mRNP) export > TREX/THO mRNP trafficking complex > THO subcomplex > component THOC3/Tex1 (1); RNA processing > messenger ribonucleoparticle (mRNP) export > TREX/THO mRNP trafficking complex > THO subcomplex > component THOC5 (1); RNA processing > messenger ribonucleoparticle (mRNP) export > TREX/THO mRNP trafficking complex > THO subcomplex > component THOC6 (1); RNA processing > messenger ribonucleoparticle (mRNP) export > TREX/THO mRNP trafficking complex > THO subcomplex > component THOC7 (1)

RNA processing > messenger ribonucleoparticle (mRNP) export > TREX/THO mRNP trafficking complex > THO subcomplex > component THOC1/HPR1 (1):
- CHLRE_16g695300v5 (uncharacterized protein)

RNA processing > messenger ribonucleoparticle (mRNP) export > TREX/THO mRNP trafficking complex > THO subcomplex > component THOC2/Tho2 (1):
- CHLRE_12g507700v5 (uncharacterized protein)

RNA processing > messenger ribonucleoparticle (mRNP) export > TREX/THO mRNP trafficking complex > THO subcomplex > component THOC3/Tex1 (1):
CHLRE_12g559850v5

RNA processing > messenger ribonucleoparticle (mRNP) export > TREX/THO mRNP trafficking complex > THO subcomplex > component THOC5 (1):
- CHLRE_17g705550v5 (uncharacterized protein)

RNA processing > messenger ribonucleoparticle (mRNP) export > TREX/THO mRNP trafficking complex > THO subcomplex > component THOC6 (1):
CHLRE_03g180200v5

RNA processing > messenger ribonucleoparticle (mRNP) export > TREX/THO mRNP trafficking complex > THO subcomplex > component THOC7 (1):
CHLRE_03g182350v5
